Pentose phosphate pathway in Thiohalospira halophila DSM 15071 HL3
Subsystem of EMBL GEMs Thiohalospira halophila DSM 15071 HL3, a genome-scale metabolic model of Thiohalospira halophila DSM 15071 HL3. It holds 9 reactions and 7 genes.
The model file names no subsystems; reactions are grouped by the subsystem or pathway that their identifiers have in BiGG, VMH, KEGG or MetaCyc, so a group may be only a fragment of its pathway.

reaction | equation | compartment | EC | gene rule | PMID
Glucose 6-phosphate dehydrogenase | D-Glucose 6-phosphate + NADP+ ⇌ 6-phospho-D-glucono-1,5-lactone + H+ + NADPH | cytosol | 1.1.1.49 | WP_093427133.1 | -
6-phosphogluconolactonase | 6-phospho-D-glucono-1,5-lactone + H2O → 6-Phospho-D-gluconate + H+ | cytosol | 3.1.1.31 | WP_093427237.1 | -
Phosphogluconate dehydrogenase | 6-Phospho-D-gluconate + NADP+ → CO2 + NADPH + D-Ribulose 5-phosphate | cytosol | 1.1.1.44 | WP_093427132.1 | -
Ribulose 5-phosphate 3-epimerase | D-Ribulose 5-phosphate ⇌ D-Xylulose 5-phosphate | cytosol | 5.1.3.1 | WP_093428197.1 | -
Transketolase | Alpha-D-Ribose 5-phosphate + D-Xylulose 5-phosphate ⇌ Glyceraldehyde 3-phosphate + Sedoheptulose 7-phosphate | cytosol | 2.2.1.1 | WP_093428321.1 | -
Transketolase | D-Erythrose 4-phosphate + D-Xylulose 5-phosphate ⇌ D-Fructose 6-phosphate + Glyceraldehyde 3-phosphate | cytosol | 2.2.1.1 | WP_093428321.1 | -
Ribose-5-phosphate isomerase | Alpha-D-Ribose 5-phosphate ⇌ D-Ribulose 5-phosphate | cytosol | 5.3.1.6 | WP_093428291.1 | -
Glucose 6 phosphate isomerase | D-Glucose 6-phosphate ⇌ Beta D glucose 6 phosphate | cytosol | 5.3.1.9 | WP_093427878.1 | -
Beta-D-Glucose-6-phosphate NADP+ 1-oxoreductase | NADP+ + Beta D glucose 6 phosphate → 6-phospho-D-glucono-1,5-lactone + H+ + NADPH | cytosol | 1.1.1.49 | WP_093427133.1 | -